MapMan bin: Cell cycle organisation > cell cycle control > cyclin-dependent regulation > cyclin activities > cyclin (CYCC)
Species: Solanum tuberosum
Database: MapMan bin assignment (PLAZA 5.0)
Identifier: 13.1.1.1.3
Parent bin: Cell cycle organisation > cell cycle control > cyclin-dependent regulation > cyclin activities

Genes assigned to this bin (1):
- LOC102592474 (cyclin-C1-2-like)
